TXNDC8: predicted functional interactions
Reactome functional interaction network. Organism: Homo sapiens.

TXNDC8 has a predicted functional interaction (classifier score) with TXNDC2 (0.91).